One subsystem of Gut microbiome atlas model msp_0056, a genome-scale metabolic model of unclassified Lachnoclostridium (metagenomic species pangenome msp_0056): 6 reactions.
The model file names no subsystems; reactions are grouped by the subsystem or pathway that their identifiers have in BiGG, VMH, KEGG or MetaCyc, so a group may be only a fragment of its pathway.

- H2O + trans-2-Enoyl-OPC8-CoA -> 3-Hydroxy-OPC8-CoA in the cytosol. rxn07679 (EC 4.2.1.17, 4.2.1.74), no gene assigned.
- CoA + 3-Oxo-OPC8-CoA -> Acetyl-CoA + OPC6-CoA in the cytosol. rxn07681 (EC 2.3.1.16), no gene assigned.
- H2O + trans-2-Enoyl-OPC6-CoA -> 3-Hydroxy-OPC6-CoA in the cytosol. rxn07683 (EC 4.2.1.17, 4.2.1.74), no gene assigned.
- CoA + 3-Oxo-OPC6-CoA -> Acetyl-CoA + OPC4-CoA in the cytosol. rxn07685 (EC 2.3.1.16), no gene assigned.
- H2O + trans-2-Enoyl-OPC4-CoA -> 3-Hydroxy-OPC4-CoA in the cytosol. rxn07687 (EC 4.2.1.17, 4.2.1.74), no gene assigned.
- CoA + 3-Oxo-OPC4-CoA -> Acetyl-CoA + (+)-7-Isojasmonic acid CoA in the cytosol. rxn07689 (EC 2.3.1.16), no gene assigned.

Subsystem: alpha-Linolenic acid metabolism